EMBL GEMs Thiorhodospira sibirica ATCC 700588: Transport
Organism: Thiorhodospira sibirica ATCC 700588
28 reactions and 28 genes.
The model file names no subsystems; reactions are grouped by the subsystem or pathway that their identifiers have in BiGG, VMH, KEGG or MetaCyc, so a group may be only a fragment of its pathway.

reaction | equation | compartment | EC | gene rule | PMID
3AMPt6: 3  AMP transport inout via proton symport | 3'-AMP [extracellular space] + H+ [extracellular space] <-> H+ [cytosol] + 3'-AMP [cytosol] | several | - | - | -
CA2abc1: Calcium efflux  via ABC system | ATP [cytosol] + Calcium [cytosol] + H2O [cytosol] -> ADP [cytosol] + H+ [cytosol] + Phosphate [cytosol] + Calcium [extracellular space] | several | 3.6.3, 3.6.3.8 | WP_006787803.1 | -
CD2abc1: Cadmium transport out via ABC system | ATP [cytosol] + Cadmium [cytosol] + H2O [cytosol] -> ADP [cytosol] + H+ [cytosol] + Phosphate [cytosol] + Cadmium [extracellular space] | several | 3.6.3.46 | WP_006788394.1 | -
CITt12: Citrate transport in via Ni complex | Citrate [extracellular space] + H+ [extracellular space] + Nickel [extracellular space] -> Citrate [cytosol] + H+ [cytosol] + Nickel [cytosol] | several | - | - | -
Cut1: Copper export via ATPase | ATP [cytosol] + Cu2+ [cytosol] + H2O [cytosol] -> ADP [cytosol] + H+ [cytosol] + Phosphate [cytosol] + Cu2+ [extracellular space] | several | 3.6.3.4 | WP_006788394.1 | -
DDCAt2pp: Dodecanoate transport via proton symport | Dodecanoate (n-C12:0) [periplasm] + H+ [periplasm] -> Dodecanoate (n-C12:0) [cytosol] + H+ [cytosol] | several | - | - | -
FE2abc: Iron (II) transport via ABC system | ATP [cytosol] + H2O [cytosol] + Fe2+ [extracellular space] -> ADP [cytosol] + Fe2+ [cytosol] + H+ [cytosol] + Phosphate [cytosol] | several | - | WP_006787971.1 | -
FRUpts: D-fructose transport via PEP:Pyr PTS | Phosphoenolpyruvate [cytosol] + D-Fructose [extracellular space] -> D-Fructose 1-phosphate [cytosol] + Pyruvate [cytosol] | several | - | WP_006788367.1 or (WP_006786194.1 and WP_006787766.1 and WP_006788367.1) | -
GLYBt2r: Glycine betaine transport via proton symport, reversible | Glycine betaine [extracellular space] + H+ [extracellular space] <-> Glycine betaine [cytosol] + H+ [cytosol] | several | - | - | -
HDCAt2pp: Hexadecanoate transport via proton symport | H+ [periplasm] + Hexadecanoate (n-C16:0) [periplasm] -> H+ [cytosol] + Hexadecanoate (n-C16:0) [cytosol] | several | - | WP_006787021.1 or WP_006788348.1 | -
Kt1: Potassium transport via uniport (facilitated diffusion) | Potassium [extracellular space] -> Potassium [cytosol] | several | - | WP_083824602.1 | -
MALTabc: Maltose transport via ABC system | ATP [cytosol] + H2O [cytosol] + Maltose [extracellular space] -> ADP [cytosol] + H+ [cytosol] + Maltose [cytosol] + Phosphate [cytosol] | several | 3.6.3.19 | - | -
MANpts: D-mannose transport via PEP:Pyr PTS | Phosphoenolpyruvate [cytosol] + D-Mannose [extracellular space] -> D-Mannose 6-phosphate [cytosol] + Pyruvate [cytosol] | several | - | WP_006786194.1 and WP_006787766.1 and WP_006788367.1 | -
MGt5: Magnesium transport in/out via permease (no H+) | Magnesium [extracellular space] -> Magnesium [cytosol] | several | - | WP_006786784.1 | -
NH4tpp_1: Ammonia ireversible transport (periplasm) | H+ [periplasm] + Ammonium [periplasm] -> H+ [cytosol] + Ammonium [cytosol] | several | - | WP_050984861.1 | -
OAO5t3pp: O-antigen unit (O5) translocase | H+ [periplasm] + Undecaprenyl diphosphate galactose-rhamnose-mannose-abequose-acetyl [cytosol] -> H+ [cytosol] + Undecaprenyl diphosphate galactose-rhamnose-mannose-abequose-acetyl [periplasm] | several | - | - | -
OAO5t3ex: O-antigen unit (O5) translocase | Undecaprenyl diphosphate galactose-rhamnose-mannose-abequose-acetyl [periplasm] -> Undecaprenyl diphosphate galactose-rhamnose-mannose-abequose-acetyl [extracellular space] | several | - | - | -
OCDCAt2pp: Octadecanoate transport via proton symport | H+ [periplasm] + Octadecanoate (n-C18:0) [periplasm] -> H+ [cytosol] + Octadecanoate (n-C18:0) [cytosol] | several | - | WP_006788493.1 | -
OCDCEAt2pp: Octadecenoate transport via proton symport | H+ [periplasm] + Octadecenoate (n-C18:1) [periplasm] -> H+ [cytosol] + Octadecenoate (n-C18:1) [cytosol] | several | - | WP_006788493.1 | -
PIt7: Phosphate transport in/out via three Na+ symporter | 3 Sodium [extracellular space] + Phosphate [extracellular space] -> 3 Sodium [cytosol] + Phosphate [cytosol] | several | - | WP_006788380.1 | -
PTRCabc: Putrescine transport via ABC system | ATP [cytosol] + H2O [cytosol] + Putrescine [extracellular space] -> ADP [cytosol] + H+ [cytosol] + Phosphate [cytosol] + Putrescine [cytosol] | several | 3.6.3.31 | WP_006786833.1 and WP_006786834.1 and WP_006786835.1 and WP_006786836.1 | -
QUINtex | Quinate [extracellular space] <-> Quinate [periplasm] | several | - | - | -
RNF: Ferredoxin:NAD oxidoreductase ( 2 protons traslocation) | 3 H+ [cytosol] + NAD+ [cytosol] + Ferredoxin (reduced form 4:2) [cytosol] -> NADH [cytosol] + 2 H+ [extracellular space] + Ferredoxin (oxidized form 4:2) [cytosol] | several | - | WP_006786494.1 and WP_006786495.1 and WP_006786497.1 and WP_006787530.1 and WP_006787946.1 and WP_006787953.1 | -
SO4t2: Sulfate transport in via proton symport | H+ [extracellular space] + Sulfate [extracellular space] -> H+ [cytosol] + Sulfate [cytosol] | several | - | WP_006788764.1 | -
St: Sulfur diffusion | Sulfur [extracellular space] <-> Sulfur [cytosol] | several | - | none (spontaneous) | -
SULabc: Sulfate transport via ABC system | ATP [cytosol] + H2O [cytosol] + Sulfate [extracellular space] -> ADP [cytosol] + H+ [cytosol] + Phosphate [cytosol] + Sulfate [cytosol] | several | 3.6.3.25 | WP_006786040.1 and WP_006786042.1 and WP_006786043.1 and WP_040851240.1 | -
THMt6: Thymine transport inout via proton symport | H+ [extracellular space] + Thymine [extracellular space] <-> H+ [cytosol] + Thymine [cytosol] | several | - | - | -
TSULabc: Thiosulfate transport via ABC system | ATP [cytosol] + H2O [cytosol] + Thiosulfate [extracellular space] -> ADP [cytosol] + H+ [cytosol] + Phosphate [cytosol] + Thiosulfate [cytosol] | several | 3.6.3.25 | WP_006786040.1 and WP_006786042.1 and WP_006786043.1 and WP_040851240.1 | -